Organism: Neptunomonas marina. Proteins placed by automatic annotation (unreviewed entries).

Sub-pathway: phosphatidylethanolamine from CDP-diacylglycerol
Step 2 of 2: phosphatidylserine decarboxylase (EC 4.1.1.65). Genes: psd (EOE65_13780, A0A437Q6H4)
  a 1,2-diacyl-sn-glycero-3-phospho-L-serine + H(+) = a 1,2-diacyl-sn-glycero-3-phosphoethanolamine + CO2 [RHEA:20828]

Pathway: phosphatidylethanolamine biosynthesis (phospholipid metabolism) in Neptunomonas marina.
